Subunit: MBIP
Organism: Homo sapiens

Predicted complexes listed under this subunit:
CIBAR1, ZBTB35, MBIP [hu.MAP]
CIBAR1, ZBTB35, GMCL1, MBIP [hu.MAP]